# Protein biosynthesis > ribosome biogenesis > large ribosomal subunit (LSU) > LSU proteome > component RPL8

Organism: Carica papaya
Source: MapMan bin assignment (PLAZA 5.0)

Genes assigned to this bin (2):
- Cpa.g.sc25.175
- Cpa.g.sc6.233

Identifier: 17.1.2.1.7
Parent bin: Protein biosynthesis > ribosome biogenesis > large ribosomal subunit (LSU) > LSU proteome
